Pathway: RNA degradation - Anas acuta (northern pintail)
KEGG pathway aacu03018
Organism: Anas acuta (northern pintail) (Eukaryotes > Animals > Birds > Anseriformes)
The steps and any description are KEGG's general ones. This genome's genes are matched to them by orthology.
Only part of this genome's gene assignments is listed here.
Class: Genetic Information Processing > Folding, sorting and degradation

[Interactions and regulation (reference wiring, genes placed by orthology)]
- PABPC4/PABPC1/PABPC1L binds TOB1 group (TOB1, BTG4, BTG2, BTG1, TOB2).
- PABPC4/PABPC1/PABPC1L activates CNOT7/CNOT8.

[Genes]
- PFKM (137845924): 6-phosphofructokinase 1 [K00850; EC 2.7.1.11]
- PFKP (137852140): 6-phosphofructokinase 1 [K00850; EC 2.7.1.11]
- PFKL (137861476): 6-phosphofructokinase 1 [K00850; EC 2.7.1.11]
- PNPT1 (137853195): polyribonucleotide nucleotidyltransferase [K00962; EC 2.7.7.8]
- PNLDC1 (137854039): poly(A)-specific ribonuclease [K01148; EC 3.1.13.4]
- PARN (137865134): poly(A)-specific ribonuclease [K01148; EC 3.1.13.4]
- ENO1 (137843316): enolase 1/2/3 [K01689; EC 4.2.1.11]
- ENO2 (137864996): enolase 1/2/3 [K01689; EC 4.2.1.11]
- TENT4A (137850732): terminal nucleotidyltransferase 4A isoform X1 [K03514; EC 2.7.7.19]
- EXOSC9 (137855935): exosome complex component RRP45 [K03678]
- HSPA9 (137864122): molecular chaperone DnaK [K04043]
- HSPD1 (137858611): chaperonin GroEL [K04077; EC 5.6.1.7]
- EXOSC1 (137859308): exosome complex component CSL4 [K07573]
- CNOT4 (137849333): CCR4-NOT transcription complex subunit 4 [K10643; EC 2.3.2.27]
- EXOSC4 (137848745): exosome complex component RRP41 [K11600]
- PAN2 (137845965): PAB-dependent poly(A)-specific ribonuclease subunit 2 [K12571; EC 3.1.13.4]
- CNOT7 (137856275): CCR4-NOT transcription complex subunit 7/8 [K12581]
- CNOT8 (137864266): CCR4-NOT transcription complex subunit 7/8 [K12581]
- DCPS (137843839): m7GpppX diphosphatase [K12584; EC 3.6.1.59]
- DIS3 (137853556): exosome complex exonuclease DIS3/RRP44 [K12585; EC 3.1.13.-]
- EXOSC8 (137852067): exosome complex component RRP43 [K12586]
- EXOSC6 (137862127): exosome complex component MTR3 [K12587]
- EXOSC7 (137852656): exosome complex component RRP42 [K12589]
- EXOSC5 (137848826): exosome complex component RRP46 [K12590]
- EXOSC10 (137843501): exosome complex exonuclease RRP6 [K12591; EC 3.1.13.-]
- MPHOSPH6 (137861738): M-phase phosphoprotein 6, animal type [K12593]
- ZCCHC7 (137847768): protein AIR1/2 [K12597]
- MTREX (137848617): ATP-dependent RNA helicase DOB1 [K12598; EC 5.6.2.6]
- SKIC3 (137848637): superkiller protein 3 [K12600]
- SKIC8 (137862939): WD repeat-containing protein 61 [K12602]
- CNOT6L (137856313): CCR4-NOT transcription complex subunit 6 [K12603; EC 3.1.13.4]
- CNOT6 (137864033): CCR4-NOT transcription complex subunit 6 [K12603; EC 3.1.13.4]
- CNOT1 (137862157): CCR4-NOT transcription complex subunit 1 [K12604]
- CNOT2 (137849513): CCR4-NOT transcription complex subunit 2 [K12605]
- CNOT9 (137858864): CCR4-NOT transcription complex subunit 9 [K12606]
- CNOT10 (137852592): CCR4-NOT transcription complex subunit 10 [K12607]
- DCP1B (137844547): mRNA-decapping enzyme 1B [K12611; EC 3.-.-.-]
- DDX6 (137843638): ATP-dependent RNA helicase DDX6/DHH1 [K12614; EC 5.6.2.7]
- EDC4 (137861779): enhancer of mRNA-decapping protein 4 [K12616]
- PATL1 (137857298): DNA topoisomerase 2-associated protein PAT1 [K12617]
- XRN1 (137860809): 5'-3' exoribonuclease 1 [K12618; EC 3.1.13.-]
- XRN2 (137853150): 5'-3' exoribonuclease 2 [K12619; EC 3.1.13.-]
- LSM1 (137845402): U6 snRNA-associated Sm-like protein LSm1 [K12620]
- LSM3 (137862724): U6 snRNA-associated Sm-like protein LSm3 [K12622]
- LSM4 (137844928): U6 snRNA-associated Sm-like protein LSm4 [K12623]
- LSM5 (137852822): U6 snRNA-associated Sm-like protein LSm5 [K12624]
- LSM6 (137856037): U6 snRNA-associated Sm-like protein LSm6 [K12625]
- LSM7 (137845007): U6 snRNA-associated Sm-like protein LSm7 [K12626]
- LSM8 (137849687): U6 snRNA-associated Sm-like protein LSm8 [K12627]
- PABPC4 (137842926): polyadenylate-binding protein [K13126]
- PABPC1 (137851350): polyadenylate-binding protein [K13126]
- PABPC1L (137865481): polyadenylate-binding protein [K13126]
- TOB1 (137841703): protein Tob/BTG [K14443]
- BTG4 (137843737): protein Tob/BTG [K14443]
- BTG2 (137843865): protein Tob/BTG [K14443]
- BTG1 (137848742): protein Tob/BTG [K14443]
- TOB2 (137849453): protein Tob/BTG [K14443]
- DIS3L (137863326): DIS3-like exonuclease 1 [K18681; EC 3.1.13.-]
